Longevity regulating pathway - multiple species - Oncorhynchus kisutch (coho salmon)
KEGG pathway oki04213
Organism: Oncorhynchus kisutch (coho salmon) (Eukaryotes > Animals > Fishes > other Teleostei)
Derived from the reference map by orthology, which does not show that the pathway is active here.
Class: Organismal Systems > Aging

Interactions and regulation (reference wiring, genes placed by orthology)
Key: -> activation, -| inhibition, => induced expression, =| repressed expression, --- binding, -+- dissociation, ..> indirect effect, -/- lost interaction, ... state change.
109873252 [INS]/109892188 [INS]/109908655 [INS] -> insrb group (insrb, 109872364 [INSR], 109874785 [INSR], 109898192 [INSR])
insrb group -> irs1 group (irs1, irs2a, irs4b, 109869859 [IRS2], 109870927 [IRS2], 109896876 [IRS2])
irs1 group -> pik3ca group (pik3ca, pik3cd, pik3r1, 109871673 [PIK3CA_B_D], 109874860 [PIK3CA_B_D], zgc:158659, 109904887 [PIK3CA_B_D], 109909476 [PIK3CA_B_D], 109872010 [PIK3R1_2_3], 109872194 [PIK3R1_2_3], 109874091 [PIK3R1_2_3], 109874483 [PIK3R1_2_3], 109874924 [PIK3R1_2_3], 109879398 [PIK3R1_2_3], 109884450 [PIK3R1_2_3], 109889124 [PIK3R1_2_3], 109898154 [PIK3R1_2_3], 109902379 [PIK3R1_2_3], 116376685 [PIK3R1_2_3])
pik3ca group -> Phosphatidylinositol-3,4,5-trisphosphate
Phosphatidylinositol-3,4,5-trisphosphate -> akt3a group (akt3a, akt2, 109865689 [AKT], 109866261 [AKT], 109872584 [AKT], 109876052 [AKT], 109878741 [AKT], 109889623 [AKT], 109894542 [AKT], 109900814 [AKT], 109903998 [AKT])
akt3a group -> adcy1a group (adcy1a, adcy2b, adcy8, adcy9b, 109872139 [ADCY1], 109875142 [ADCY1], 109881128 [ADCY2], 109864829 [ADCY3], 109866597 [ADCY3], 109902225 [ADCY3], 109868074 [ADCY5], 109870742 [ADCY5], 109869150 [ADCY6], 109869860 [ADCY6], 109907076 [ADCY6], 109907793 [ADCY6], 109881364 [ADCY7], 109881656 [ADCY7], 109881906 [ADCY8], 109880859 [ADCY9], 109880861 [ADCY9])
akt3a group -| 109901008 [FOXO3] (phosphorylation)
akt3a group -> mtor group (mtor, 109865277 [RAPTOR], 109889410 [RAPTOR], 109883675 [AKT1S1], 109898717 [AKT1S1]) (phosphorylation)
akt3a group -> prkaa2 group (prkaa2, 109868081 [PRKAA], 109873774 [PRKAA], 109902692 [PRKAA], 109871682 [PRKAB], 109878455 [PRKAB], 109872034 [PRKAG]) (indirect effect)
adcy1a group -> 3',5'-Cyclic AMP
3',5'-Cyclic AMP -> prkacba group (prkacba, 109871709 [PKA], 109874831 [PKA], 109880753 [PKA], 109886804 [PKA], 109898739 [PKA])
prkacba group -| 109901008 [FOXO3] (phosphorylation)
109901008 [FOXO3] => sod2; cat/109865651 [katE]/109889977 [katE]; 109901994 [ATG5]/109908311 [ATG5]
prkaa2 group -| mtor group
mtor group -> 109872763 [RPS6KB] group (109872763 [RPS6KB], 109892738 [RPS6KB], 109894183 [RPS6KB], 109901087 [RPS6KB], 109905765 [RPS6KB], 109909176 [RPS6KB]) (phosphorylation)
igf1/109896674 [IGF1] -> igf1ra group (igf1ra, 109886095 [IGF1R], 109886841 [IGF1R], 109889344 [IGF1R])
igf1ra group -> kras group (kras, 109867777 [HRAS], 109889479 [HRAS], zgc:55558, 109889513 [KRAS])
kras group -> pik3ca group
igf1 group (igf1, 109873252 [INS], 109892188 [INS], 109908655 [INS], 109896674 [IGF1]) -> igf1ra group
igf1ra group -> irs1; pik3ca group
irs1 -> pik3ca group
akt3a group -> mtor/109865277 [RAPTOR]/109889410 [RAPTOR] (phosphorylation)
109901008 [FOXO3] => sod2/109880474 [SOD1]/109885306 [SOD1]; hspa8 group (hspa8, hsc70, hspa8b, 109892873 [HSPA1_6_8], 109892876 [HSPA1_6_8], 109893309 [HSPA1_6_8], 109893310 [HSPA1_6_8], 109898419 [HSPA1_6_8], 109909159 [HSPA1_6_8], 116375852 [HSPA1_6_8], 116375853 [HSPA1_6_8], 116375854 [HSPA1_6_8], 116375855 [HSPA1_6_8], 116375856 [HSPA1_6_8], 116375857 [HSPA1_6_8], 116375858 [HSPA1_6_8])
mtor/109865277 [RAPTOR]/109889410 [RAPTOR] -> 109872763 [RPS6KB] group (phosphorylation)
mtor/109865277 [RAPTOR]/109889410 [RAPTOR] -| eif4ebp2/109899797 [EIF4EBP2]
eif4ebp2/109899797 [EIF4EBP2] => sod2/109880474 [SOD1]/109885306 [SOD1]; hspa8 group
109889761 [SIRT1]/109899577 [SIRT1] -> 109901008 [FOXO3]
prkaa2 group -| mtor/109865277 [RAPTOR]/109889410 [RAPTOR]
hdac1 group (hdac1, 109866626 [HDAC1_2], 109894588 [HDAC1_2], 109903961 [HDAC1_2], 109904367 [HDAC1_2]) -| 109889761 [SIRT1]/109899577 [SIRT1] (indirect effect)
insrb group -> irs1; pik3cd group (pik3ca, pik3cd, 109871673 [PIK3CA_B_D], 109874860 [PIK3CA_B_D], zgc:158659, 109904887 [PIK3CA_B_D], 109909476 [PIK3CA_B_D])
irs1 -> pik3cd group
pik3cd group -> Phosphatidylinositol-3,4,5-trisphosphate

Genes
109871673: phosphatidylinositol 4,5-bisphosphate 3-kinase catalytic subunit alpha isoform-like [K00922; EC 2.7.1.153]
109874860: phosphatidylinositol 4,5-bisphosphate 3-kinase catalytic subunit alpha isoform [K00922; EC 2.7.1.153]
zgc:158659 (109878486): LOW QUALITY PROTEIN: phosphatidylinositol 4,5-bisphosphate 3-kinase catalytic subunit alpha isoform [K00922; EC 2.7.1.153]
pik3ca (109902648): phosphatidylinositol 4,5-bisphosphate 3-kinase catalytic subunit alpha isoform isoform X1 [K00922; EC 2.7.1.153]
109904887: phosphatidylinositol 4,5-bisphosphate 3-kinase catalytic subunit beta isoform-like [K00922; EC 2.7.1.153]
pik3cd (109908041): phosphatidylinositol 4,5-bisphosphate 3-kinase catalytic subunit delta isoform isoform X1 [K00922; EC 2.7.1.153]
109909476: phosphatidylinositol 4,5-bisphosphate 3-kinase catalytic subunit beta isoform [K00922; EC 2.7.1.153]
pik3r1 (109868638): phosphatidylinositol 3-kinase regulatory subunit alpha isoform X1 [K02649]
109872010: phosphatidylinositol 3-kinase regulatory subunit gamma [K02649]
109872194: phosphatidylinositol 3-kinase regulatory subunit gamma-like [K02649]
109874091: phosphatidylinositol 3-kinase regulatory subunit alpha-like isoform X5 [K02649]
109874483: phosphatidylinositol 3-kinase regulatory subunit gamma [K02649]
109874924: phosphatidylinositol 3-kinase regulatory subunit gamma [K02649]
109879398: phosphatidylinositol 3-kinase regulatory subunit gamma-like isoform X1 [K02649]
109884450: phosphatidylinositol 3-kinase regulatory subunit alpha [K02649]
109889124: phosphatidylinositol 3-kinase regulatory subunit gamma [K02649]
109898154: phosphatidylinositol 3-kinase regulatory subunit gamma isoform X1 [K02649]
109902379: phosphatidylinositol 3-kinase regulatory subunit gamma [K02649]
116376685: phosphatidylinositol 3-kinase regulatory subunit alpha-like [K02649]
109867777: GTPase HRas isoform X2 [K02833]
109889479: GTPase HRas-like [K02833]
hspa8 (109872808): heat shock cognate 71 kDa protein [K03283]
109892873: LOW QUALITY PROTEIN: heat shock cognate 70 kDa protein [K03283]
109892876: heat shock cognate 70 kDa protein-like [K03283]
109893309: heat shock 70 kDa protein [K03283]
109893310: heat shock 70 kDa protein-like [K03283]
109898419: heat shock 70 kDa protein-like [K03283]
hsc70 (109901797): heat shock cognate 71 kDa protein [K03283]
hspa8b (109905743): heat shock cognate 70 kDa protein [K03283]
109909159: heat shock cognate 70 kDa protein-like isoform X1 [K03283]
116375852: heat shock 70 kDa protein-like [K03283]
116375853: heat shock 70 kDa protein-like [K03283]
116375854: heat shock 70 kDa protein-like [K03283]
116375855: heat shock 70 kDa protein-like [K03283]
116375856: heat shock 70 kDa protein [K03283]
116375857: heat shock 70 kDa protein-like [K03283]
116375858: heat shock 70 kDa protein-like [K03283]
clpb (109909499): ATP-dependent Clp protease ATP-binding subunit ClpB [K03695]
109865651: catalase-like [K03781; EC 1.11.1.6]
cat (109867216): catalase isoform X1 [K03781; EC 1.11.1.6]
109889977: catalase isoform X1 [K03781; EC 1.11.1.6]
prkacba (109866517): cAMP-dependent protein kinase catalytic subunit beta isoform X1 [K04345; EC 2.7.11.11]
109871709: cAMP-dependent protein kinase catalytic subunit beta-like isoform X1 [K04345; EC 2.7.11.11]
109874831: cAMP-dependent protein kinase catalytic subunit beta isoform X1 [K04345; EC 2.7.11.11]
109880753: cAMP-dependent protein kinase catalytic subunit alpha-like isoform X1 [K04345; EC 2.7.11.11]
109886804: cAMP-dependent protein kinase catalytic subunit alpha-like [K04345; EC 2.7.11.11]
109898739: cAMP-dependent protein kinase catalytic subunit alpha isoform X1 [K04345; EC 2.7.11.11]
109865689: RAC-gamma serine/threonine-protein kinase [K04456; EC 2.7.11.1]
109866261: RAC-alpha serine/threonine-protein kinase isoform X1 [K04456; EC 2.7.11.1]
akt3a (109870198): RAC-gamma serine/threonine-protein kinase [K04456; EC 2.7.11.1]
109872584: RAC-beta serine/threonine-protein kinase [K04456; EC 2.7.11.1]
109876052: RAC-beta serine/threonine-protein kinase [K04456; EC 2.7.11.1]
109878741: RAC-beta serine/threonine-protein kinase [K04456; EC 2.7.11.1]
109889623: RAC-gamma serine/threonine-protein kinase-like [K04456; EC 2.7.11.1]
109894542: RAC-alpha serine/threonine-protein kinase [K04456; EC 2.7.11.1]
109900814: RAC-alpha serine/threonine-protein kinase isoform X1 [K04456; EC 2.7.11.1]
109903998: RAC-alpha serine/threonine-protein kinase isoform X1 [K04456; EC 2.7.11.1]
akt2 (109905880): RAC-beta serine/threonine-protein kinase [K04456; EC 2.7.11.1]
109873252: insulin [K04526]
109892188: insulin [K04526]
109908655: insulin-like [K04526]
109872364: insulin receptor [K04527; EC 2.7.10.1]
109874785: insulin receptor isoform X1 [K04527; EC 2.7.10.1]
insrb (109879511): insulin receptor isoform X1 [K04527; EC 2.7.10.1]
109898192: insulin receptor [K04527; EC 2.7.10.1]
sod2 (109900990): superoxide dismutase [Mn], mitochondrial [K04564; EC 1.15.1.1]
109880474: superoxide dismutase [Cu-Zn] [K04565; EC 1.15.1.1]
109885306: superoxide dismutase [Cu-Zn]-like [K04565; EC 1.15.1.1]
109872763: ribosomal protein S6 kinase beta-1 [K04688; EC 2.7.11.1]
109892738: ribosomal protein S6 kinase beta-1 isoform X1 [K04688; EC 2.7.11.1]
109894183: ribosomal protein S6 kinase beta-2 isoform X1 [K04688; EC 2.7.11.1]
109901087: ribosomal protein S6 kinase beta-2-like isoform X2 [K04688; EC 2.7.11.1]
109905765: ribosomal protein S6 kinase beta-1-like isoform X1 [K04688; EC 2.7.11.1]
109909176: ribosomal protein S6 kinase beta-1 isoform X1 [K04688; EC 2.7.11.1]
igf1ra (109867238): insulin-like growth factor 1 receptor [K05087; EC 2.7.10.1]
109886095: insulin-like growth factor 1 receptor [K05087; EC 2.7.10.1]
109886841: LOW QUALITY PROTEIN: insulin-like growth factor 1 receptor [K05087; EC 2.7.10.1]
109889344: insulin-like growth factor 1 receptor [K05087; EC 2.7.10.1]
igf1 (109896659): insulin-like growth factor I isoform X1 [K05459]
109896674: insulin-like growth factor 1 [K05459]
109866626: histone deacetylase 1/2 [K06067; EC 3.5.1.98]
109894588: histone deacetylase 1/2 [K06067; EC 3.5.1.98]
109903961: histone deacetylase 1/2 [K06067; EC 3.5.1.98]
109904367: histone deacetylase 1/2 [K06067; EC 3.5.1.98]
hdac1 (109907126): histone deacetylase 1/2 [K06067; EC 3.5.1.98]
109869859: insulin receptor substrate 2 [K07187]
109870927: insulin receptor substrate 2 [K07187]
irs2a (109890724): insulin receptor substrate 2 [K07187]
109896876: insulin receptor substrate 2-B-like [K07187]
irs4b (109906315): insulin receptor substrate 2-B [K07187]
109868081: 5'-AMP-activated protein kinase catalytic subunit alpha-1-like [K07198; EC 2.7.11.31]
109873774: 5'-AMP-activated protein kinase catalytic subunit alpha-1-like [K07198; EC 2.7.11.31]
prkaa2 (109897998): 5'-AMP-activated protein kinase catalytic subunit alpha-2 isoform X1 [K07198; EC 2.7.11.31]
109902692: 5'-AMP-activated protein kinase catalytic subunit alpha-2-like [K07198; EC 2.7.11.31]
109871682: 5'-AMP-activated protein kinase subunit beta-2 [K07199]
109878455: 5'-AMP-activated protein kinase subunit beta-1 [K07199]
109872034: 5'-AMP-activated protein kinase subunit gamma-1 isoform X1 [K07200]
mtor (109907906): serine/threonine-protein kinase mTOR isoform X1 [K07203; EC 2.7.11.1]
109865277: regulatory-associated protein of mTOR isoform X1 [K07204]
109889410: regulatory-associated protein of mTOR-like isoform X1 [K07204]
kras (109867582): GTPase KRas isoform X2 [K07827]
zgc:55558 (109877667): GTPase HRas-like [K07827]
109889513: GTPase KRas isoform X1 [K07827]
109872139: adenylate cyclase 1 [K08041; EC 4.6.1.1]
109875142: adenylate cyclase 1 [K08041; EC 4.6.1.1]
adcy1a (109886998): adenylate cyclase 1 [K08041; EC 4.6.1.1]
109881128: adenylate cyclase 2 [K08042; EC 4.6.1.1]
adcy2b (109908625): adenylate cyclase 2 [K08042; EC 4.6.1.1]
109864829: adenylate cyclase 3 [K08043; EC 4.6.1.1]
109866597: adenylate cyclase 3 [K08043; EC 4.6.1.1]
109902225: adenylate cyclase 3 [K08043; EC 4.6.1.1]
109868074: adenylate cyclase 5 [K08045; EC 4.6.1.1]
109870742: adenylate cyclase 5 [K08045; EC 4.6.1.1]
109869150: adenylate cyclase 6 [K08046; EC 4.6.1.1]
109869860: adenylate cyclase 6 [K08046; EC 4.6.1.1]
109907076: adenylate cyclase 6 [K08046; EC 4.6.1.1]
109907793: adenylate cyclase 6 [K08046; EC 4.6.1.1]
109881364: adenylate cyclase 7 [K08047; EC 4.6.1.1]
109881656: adenylate cyclase 7 [K08047; EC 4.6.1.1]
adcy8 (109875096): adenylate cyclase type 8 isoform X1 [K08048; EC 4.6.1.1]
109881906: adenylate cyclase 8 [K08048; EC 4.6.1.1]
adcy9b (109878239): adenylate cyclase type 9 [K08049; EC 4.6.1.1]
109880859: adenylate cyclase 9 [K08049; EC 4.6.1.1]
109880861: adenylate cyclase 9 [K08049; EC 4.6.1.1]
109901994: autophagy protein 5 [K08339]
109908311: autophagy protein 5-like isoform X1 [K08339]
109901008: forkhead box protein O3 [K09408]
109889761: NAD-dependent protein deacetylase sirtuin 1 [K11411; EC 2.3.1.286]
109899577: NAD-dependent protein deacetylase sirtuin 1 [K11411; EC 2.3.1.286]
irs1 (109864467): insulin receptor substrate 1 isoform X2 [K16172]
109883675: uncharacterized protein LOC109883675 [K16184]
109898717: uncharacterized protein LOC109898717 [K16184]
eif4ebp2 (109888996): eukaryotic translation initiation factor 4E binding protein 2 [K18644]
109899797: eukaryotic translation initiation factor 4E binding protein 2 [K18644]
